Organism: Mus musculus (translated from human by orthology)
Evidence: text mining, prediction, high-throughput screens or automatic expansion of pathway diagrams; not curated as such by hand

Text-mined or predicted regulation:
1. Prkcb (Protein kinase C beta type) acts on [this gene product] [NetworKIN; PMID 17570479]
2. Spi1 (Transcription factor PU.1) induces transcription of [this gene product] [ENCODE-distal, ExTRI; PMID 15936902]
3. Spib (Transcription factor Spi-B) induces transcription of [this gene product] [ExTRI; PMID 15936902]
4. Transcription factors without a cited paper, each regulates transcription of [this gene product]: Atf1, Atf7, Creb3, Gm28047, Hmbox1, Maf, Mef2c, Meis1, Meis2, Mynn, Pbx2, Pknox1, Smad1, Sox10, Stat5a, Stat5b, Zeb2, Znf24 [ReMap, DoRothEA confidence D]; Batf, Bcl11a, Mef2a, Nfkb1, Pax5, Rad21, Sp1, Tbp [ENCODE-distal]; Ctcf, E2f1, Esr1, Ets1, Fos, Foxa1, Runx1, Stat1 [PAZAR, DoRothEA confidence D]; Ebf1 [ENCODE-distal, ENCODE-proximal]; Egr1 [ENCODE-distal, PAZAR, DoRothEA confidence D]; Gata1 [ARACNe-GTEx, HOCOMOCO, ReMap, DoRothEA confidence B]; Gata3 [ARACNe-GTEx, PAZAR, DoRothEA confidence D]; Ikzf1, Myb, Runx3, Tbx21 [ARACNe-GTEx, ReMap, DoRothEA confidence C]; Mitf [PAZAR, ReMap, DoRothEA confidence B]; Tal1 [HOCOMOCO, PAZAR, DoRothEA confidence C]
5. Phosphorylation at Thr254 by Prkcb [KEA; PMID 17570479]

Target: Grap2
Identifier: O89100
Protein name: GRB2-related adaptor protein 2